Organism: Chitinivibrio alkaliphilus ACht1. Proteins placed by automatic annotation (unreviewed entries).

Sub-pathway: 7,8-dihydrofolate from 2-amino-4-hydroxy-6-hydroxymethyl-7,8-dihydropteridine diphosphate and 4-aminobenzoate
Step 1 of 2: dihydropteroate synthase (EC 2.5.1.15). Genes: CALK_0582 (U7DD57)
  (7,8-dihydropterin-6-yl)methyl diphosphate + 4-aminobenzoate = 7,8-dihydropteroate + diphosphate [RHEA:19949]

Not placed at a step:
Other members. Genes: CALK_1878 (U7D421)

Pathway: tetrahydrofolate biosynthesis (cofactor biosynthesis) in Chitinivibrio alkaliphilus ACht1.
